Chorismate biosynthesis in Gossypium barbadense

Class: Metabolic intermediate biosynthesis. Proteins placed by automatic annotation (unreviewed entries).

Sub-pathway: chorismate from D-erythrose 4-phosphate and phosphoenolpyruvate
Step 1 of 7: 3-deoxy-7-phosphoheptulonate synthase (EC 2.5.1.54). Genes: ES319_D13G059300v1 (A0A5J5NMA2), ES319_D09G211600v1 (A0A5J5Q575), ES319_D05G236900v1 (A0A5J5RGX9), ES319_A13G074000v1 (A0A5J5SZK9), ES319_A09G208100v1 (A0A5J5UI51), ES319_A09G208200v1 (A0A5J5UI86), ES319_A05G233000v1 (A0A5J5VS27)
  D-erythrose 4-phosphate + phosphoenolpyruvate + H2O = 7-phospho-2-dehydro-3-deoxy-D-arabino-heptonate + phosphate [RHEA:14717]
Step 5 of 7: shikimate kinase (EC 2.7.1.71). Genes: ES319_D12G282700v1 (A0A5J5P3L2), ES319_D11G245800v1 (A0A5J5PEQ8), ES319_A12G267500v1 (A0A5J5TG67), ES319_A11G208900v1 (A0A5J5TT48)
  shikimate + ATP = 3-phosphoshikimate + ADP + H(+) [RHEA:13121]
Step 6 of 7: 3-phosphoshikimate 1-carboxyvinyltransferase (EC 2.5.1.19). Genes: ES319_A07G159000v1 (A0A2P5X9W2), ES319_D12G115400v1 (A0A5J5NXG7), ES319_D12G115500v1 (A0A5J5NY11), ES319_D07G164600v1 (A0A5J5QTD1), ES319_A12G108300v1 (A0A5J5T9R9)
  3-phosphoshikimate + phosphoenolpyruvate = 5-O-(1-carboxyvinyl)-3-phosphoshikimate + phosphate [RHEA:21256]
Step 7 of 7: chorismate synthase (EC 4.2.3.5). Genes: ES319_A05G311700v1 (A0A2P5X6D3), ES319_D10G241200v1 (A0A5J5PVQ9), ES319_D10G241100v1 (A0A5J5PWV4), ES319_D05G313800v1 (A0A5J5RS76), ES319_A10G223600v1 (A0A5J5U7E9), ES319_A10G223700v1 (A0A5J5U7S8)
  5-O-(1-carboxyvinyl)-3-phosphoshikimate = chorismate + phosphate [RHEA:21020]

Not placed at a step:
Other members. Genes: ES319_D11G129200v1 (A0A5J5PAG9), ES319_D09G071300v1 (A0A5J5Q2P4), ES319_D08G258600v1 (A0A5J5QIF5), ES319_A09G065600v1 (A0A5J5UEG5), ES319_A08G231200v1 (A0A5J5UVP3)
